MapMan bin: Lipid metabolism > glycerolipid biosynthesis > phosphatidate > plastidial phosphatidate biosynthesis
Species: Vanilla planifolia
Database: MapMan bin assignment (PLAZA 5.0)
Identifier: 5.2.1.1
Parent bin: Lipid metabolism > glycerolipid biosynthesis > phosphatidate
Child terms with annotated genes: Lipid metabolism > glycerolipid biosynthesis > phosphatidate > plastidial phosphatidate biosynthesis > dihydroxyacetone phosphate reductase (SFD1) (1); Lipid metabolism > glycerolipid biosynthesis > phosphatidate > plastidial phosphatidate biosynthesis > glycerol-3-phosphate acyltransferase (ATS1) (1); Lipid metabolism > glycerolipid biosynthesis > phosphatidate > plastidial phosphatidate biosynthesis > lysophosphatidate acyltransferase (ATS2) (1)

Lipid metabolism > glycerolipid biosynthesis > phosphatidate > plastidial phosphatidate biosynthesis > dihydroxyacetone phosphate reductase (SFD1) (1):
- HPP92_019052

Lipid metabolism > glycerolipid biosynthesis > phosphatidate > plastidial phosphatidate biosynthesis > glycerol-3-phosphate acyltransferase (ATS1) (1):
- HPP92_020895

Lipid metabolism > glycerolipid biosynthesis > phosphatidate > plastidial phosphatidate biosynthesis > lysophosphatidate acyltransferase (ATS2) (1):
HPP92_007369
